Fatty Acid Metabolism in Leptospira alstonii GWTS 1
Subsystem of EMBL GEMs Leptospira alstonii GWTS 1, a genome-scale metabolic model of Leptospira alstonii GWTS 1. It holds 3 reactions.
The model file names no subsystems; reactions are grouped by the subsystem or pathway that their identifiers have in BiGG, VMH, KEGG or MetaCyc, so a group may be only a fragment of its pathway.

- H2O + Phosphatidylethanolamine (dihexadecanoyl, n-C16:0) -> 2-Acyl-sn-glycero-3-phosphoethanolamine (n-C16:0) + H+ + Hexadecanoate (n-C16:0) in the cytosol. PLIPA1E160 (EC 3.1.1.32), no gene assigned.
- H2O + Phosphatidylethanolamine (dioctadecanoyl, n-C18:0) -> 2-Acyl-sn-glycero-3-phosphoethanolamine (n-C18:0) + H+ + Octadecanoate (n-C18:0) in the cytosol. PLIPA1E180 (EC 3.1.1.32), no gene assigned.
- 3 H+ + Malonyl-CoA + 2 Nicotinamide adenine dinucleotide phosphate - reduced + Octadecanoate (n-C18:0) -> CO2 + Coenzyme A + H2O + 2 Nicotinamide adenine dinucleotide phosphate + Arachidic acid in the cytosol. FAS200, no gene assigned.